One subsystem of EMBL GEMs Pyrinomonas methylaliphatogenes type strain K22, a genome-scale metabolic model of Pyrinomonas methylaliphatogenes type strain K22: 21 reactions and 12 genes.
The model file names no subsystems; reactions are grouped by the subsystem or pathway that their identifiers have in BiGG, VMH, KEGG or MetaCyc, so a group may be only a fragment of its pathway.

1. Homoserine O trans acetylase, EC 2.3.1.31
   Acetyl-CoA + L-Homoserine ⇌ CoA + O Acetyl L homoserine  (cytosol)

2. O acetylhomoserine  thiol  lyase, EC 2.5.1.49
   Hydrogen sulfide + O Acetyl L homoserine → Acetate + H+ + L-Homocysteine  (cytosol)
   Genes: WP_041973299.1

3. Adenosylhomocysteinase, EC 3.3.1.1
   S-Adenosyl-L-homocysteine + H2O ⇌ Adenosine + L-Homocysteine  (cytosol)
   Genes: WP_041974696.1

4. Cystathionine beta synthase, EC 4.2.1.22
   L-Homocysteine + L-Serine → L-Cystathionine + H2O  (cytosol)
   Genes: WP_041973302.1

5. Cystathionine g lyase, EC 4.4.1.1
   L-Cystathionine + H2O → 2-Oxobutanoate + L-Cysteine + Ammonium  (cytosol)
   Genes: WP_041973299.1 or WP_083437470.1

6. Metb1, EC 2.5.1.48
   L-Cysteine + O Acetyl L homoserine → Acetate + L-Cystathionine + H+  (cytosol)
   Genes: WP_041973299.1

7. Cystathionine b-lyase, EC 4.4.1.8
   L-Cystathionine + H2O → L-Homocysteine + Ammonium + Pyruvate  (cytosol)
   Genes: WP_041973299.1

8. Homocysteine S-methyltransferase, EC 2.1.1.10
   S-Adenosyl-L-methionine + L-Homocysteine → S-Adenosyl-L-homocysteine + H+ + L-Methionine  (cytosol)
   Genes: WP_083437795.1

9. Cytosine 5 methyltransferase, EC 2.1.1.37
   S-Adenosyl-L-methionine + Cytosine ⇌ S-Adenosyl-L-homocysteine + H+ + 5-Methylcytosine  (cytosol)

10. Methionine adenosyltransferase, EC 2.5.1.6
   ATP + H2O + L-Methionine → S-Adenosyl-L-methionine + Phosphate + Diphosphate  (cytosol)
   Genes: WP_041974055.1 or WP_041974698.1

11. Methionine g lyase, EC 4.4.1.11
   H2O + L-Methionine → 2-Oxobutanoate + Ammonium + Methanethiol  (cytosol)
   Genes: WP_083437470.1

12. Methionine oxidation (spontaneous)
   Hydrogen peroxide + L-Methionine → H2O + L-Methionine Sulfoxide  (cytosol)
   Genes: none (spontaneous)

13. L-methionine-S-oxide reductase, EC 1.8.4.14
   L-Methionine Sulfoxide + Reduced thioredoxin → H2O + L-Methionine + Oxidized thioredoxin  (cytosol)
   Genes: WP_041974140.1 or (WP_041974140.1 and WP_041975977.1) or (WP_041974140.1 and WP_083437866.1)

14. Methionine oxidation 2 (spontaneous)
   Hydrogen peroxide + L-Methionine → H2O + L-methionine-R-sulfoxide  (cytosol)
   Genes: none (spontaneous)

15. L-methionine-R-sulfoxide reductase, EC 1.8.4.14
   L-methionine-R-sulfoxide + Reduced thioredoxin → H2O + L-Methionine + Oxidized thioredoxin  (cytosol)
   Genes: WP_041974140.1

16. Methionine synthase, EC 2.1.1.13
   5-Methyltetrahydrofolate + L-Homocysteine → H+ + L-Methionine + 5,6,7,8-Tetrahydrofolate  (cytosol)
   Genes: WP_041975295.1 or WP_041976393.1

17. METS, EC 2.1.1.13
   5-Methyltetrahydrofolate + L-Homocysteine → L-Methionine + 5,6,7,8-Tetrahydrofolate  (cytosol)
   Genes: WP_041976393.1

18. O-succinylhomoserine lyase (L-cysteine), EC 2.5.1.48
   L-Cysteine + O-Succinyl-L-homoserine → L-Cystathionine + H+ + Succinate  (cytosol)
   Genes: WP_041973299.1

19. Homoserine O-succinyltransferase, EC 2.3.1.46
   L-Homoserine + Succinyl-CoA → CoA + O-Succinyl-L-homoserine  (cytosol)

20. O-succinylhomoserine lyase (H2S), EC 2.5.1.48
   Hydrogen sulfide + O-Succinyl-L-homoserine → H+ + L-Homocysteine + Succinate  (cytosol)
   Genes: WP_041973299.1

21. O succinylhomoserine lyase  elimination   reversible, EC 4.2.99.9
   H2O + O-Succinyl-L-homoserine → 2-Oxobutanoate + H+ + Ammonium + Succinate  (cytosol)
   Genes: WP_041973299.1

Genes: WP_041974696.1, WP_041973299.1, WP_083437470.1, WP_041973302.1, WP_083437795.1, WP_041974055.1, WP_041974698.1, WP_041975295.1, WP_041976393.1, WP_041974140.1, WP_041975977.1, WP_083437866.1

Subsystem: Methionine Metabolism